One subsystem of AGORA2 Bacillus megaterium WSH 002, a genome-scale metabolic model of Bacillus megaterium WSH 002, version 2.01: 9 reactions and 13 genes.

- L-Aspartate 4-semialdehyde + Pyruvate ⇌ 4-hydroxy-tetrahydrodipicolinate + Water + proton in the cytosol. 4-hydroxy-tetrahydrodipicolinate synthase, encoded by 1006007.3.1141.peg.
- 4-hydroxy-tetrahydrodipicolinate + proton + Nicotinamide adenine dinucleotide - reduced ⇌ Water + Nicotinamide adenine dinucleotide + 2,3,4,5-Tetrahydrodipicolinate in the cytosol. 4-hydroxy-tetrahydrodipicolinate reductase, encoded by 1006007.3.3922.peg.
- L-glutamate + Water + proton + 2,3,4,5-Tetrahydrodipicolinate → LL-2,6-Diaminoheptanedioate + 2-Oxoglutarate in the cytosol. L,L-diaminopimelate aminotransferase (irreversible), encoded by 1006007.3.3976.peg.
- LL-2,6-Diaminoheptanedioate ⇌ meso-2,6-Diaminoheptanedioate in the cytosol. diaminopimelate epimerase (EC 5.1.1.7), encoded by BMWSH_RS01565.
- meso-2,6-Diaminoheptanedioate + proton → Carbon dioxide + L-lysine in the cytosol. diaminopimelate decarboxylase (EC 4.1.1.20), encoded by 1006007.3.1892_22.peg or 1006007.3.2494_21.peg or 1006007.3.2752_21.peg or 1006007.3.2940_21.peg.
- L-lysine ⇌ (3S)-3,6-Diaminohexanoate in the cytosol. Lysine 2,3-aminomutase (EC 5.4.3.2), encoded by BMWSH_RS06150 or BMWSH_RS13825.
- proton + L-lysine → 1,5-Diaminopentane + Carbon dioxide in the cytosol. lysine decarboxylase (EC 4.1.1.18), encoded by BMWSH_RS18450.
- 2-Oxoglutarate + N6-Acetyl-LL-2,6-diaminoheptanedioate ⇌ N Acetyl L 2 amino 6 oxopimelate + L-glutamate in the cytosol. Acetyl-L,L-diaminopimelate aminotransferase (EC 2.6.1.-), encoded by 1006007.3.3974.peg.
- Water + N6-Acetyl-LL-2,6-diaminoheptanedioate → LL-2,6-Diaminoheptanedioate + Acetate in the cytosol. N-acetyl-L,L-diaminopimelate deacetylase irreversible, encoded by 1006007.3.321_17.peg.

Genes: 1006007.3.3976.peg, 1006007.3.3922.peg, 1006007.3.1141.peg, 1006007.3.3974.peg, 1006007.3.321_17.peg, 1006007.3.1892_22.peg, 1006007.3.2494_21.peg, 1006007.3.2752_21.peg, 1006007.3.2940_21.peg, BMWSH_RS01565, BMWSH_RS06150, BMWSH_RS13825, BMWSH_RS18450

Subsystem: Lysine metabolism